A KEGG organism pathway
Organism: Sphaerobacter thermophilus (Prokaryotes > Bacteria > Thermomicrobiota > Sphaerobacter)
Derived from the reference map by orthology, which does not show that the pathway is active here.

## Interactions and regulation (reference wiring, genes placed by orthology)
Key: -> activation, -| inhibition, => induced expression, =| repressed expression, --- binding, -+- dissociation, ..> indirect effect, -/- lost interaction, ... state change.
Orthophosphate is linked to Sthe_0368 [phoR]/Sthe_3274 [phoR] (relation type not given)
Sthe_0368 [phoR]/Sthe_3274 [phoR] -> Sthe_3268 [phoB] (phosphorylation)
Nitrate/Nitrite is linked to Sthe_0244 [narX] (relation type not given)
Sthe_0244 [narX] -> Sthe_1615 [narL]/Sthe_3218 [narL] (phosphorylation)
Sthe_1437 [regX3]/Sthe_3127 [regX3] => Sthe_0367 [pstS]
Sthe_0811 [degS]/Sthe_1616 [degS] -> Sthe_0200 [degU] (phosphorylation)
Sthe_1115 [atoC] => Sthe_0112 [ACAT]
Sthe_0564 [flgM] -| Sthe_0569 [fliA]

## Genes
Sthe_0368: PAS/PAC sensor signal transduction histidine kinase [K07636; EC 2.7.13.3]
Sthe_3274: histidine kinase [K07636; EC 2.7.13.3]
Sthe_3268: response regulator receiver protein [K07657]
Sthe_1437: two component transcriptional regulator, winged helix family [K07776]
Sthe_3127: two component transcriptional regulator, winged helix family [K07776]
Sthe_0367: phosphate ABC transporter, periplasmic phosphate-binding protein [K02040]
Sthe_1744: peptidase S1 and S6 chymotrypsin/Hap [K04771; EC 3.4.21.107]
Sthe_3346: HtrA2 peptidase [K04771; EC 3.4.21.107]
Sthe_0558: flagellin domain protein [K02406]
Sthe_0569: RNA polymerase, sigma 28 subunit, FliA/WhiG [K02405]
Sthe_0579: MotA/TolQ/ExbB proton channel [K02556]
Sthe_1941: two component transcriptional regulator, winged helix family [K07667]
Sthe_3002: protein of unknown function DUF112 transmembrane [K07793]
Sthe_3001: hypothetical protein [K07794]
Sthe_3000: conserved hypothetical protein [K07795]
Sthe_3102: cytochrome oxidase assembly [K02259; EC 1.17.99.9]
Sthe_3193: cytochrome oxidase assembly [K02259; EC 1.17.99.9]
Sthe_2027: two component transcriptional regulator, winged helix family [K07669]
Sthe_0001: chromosomal replication initiator protein DnaA [K02313]
Sthe_0138: peptidase S8 and S53 subtilisin kexin sedolisin [K20486; EC 3.4.21.-]
Sthe_3014: Malate dehydrogenase (oxaloacetate-decarboxylating) [K00027; EC 1.1.1.38]
Sthe_1134: nucleotide sugar dehydrogenase [K00066; EC 1.1.1.132]
Sthe_0244: histidine kinase [K07673; EC 2.7.13.3]
Sthe_1615: two component transcriptional regulator, LuxR family [K07684]
Sthe_3218: two component transcriptional regulator, LuxR family [K07684]
Sthe_0559: carbon storage regulator, CsrA [K03563]
Sthe_0811: histidine kinase dimerization and phosphoacceptor region [K07777; EC 2.7.13.3]
Sthe_1616: histidine kinase [K07777; EC 2.7.13.3]
Sthe_0200: two component transcriptional regulator, LuxR family [K07692]
Sthe_0809: hypothetical protein [K02651]
Sthe_0810: hypothetical protein [K02651]
Sthe_0517: Flp pilus assembly protein CpaB [K02279]
Sthe_0518: response regulator receiver protein [K02282]
Sthe_0519: type II secretion system protein E [K02283; EC 7.4.2.8]
Sthe_0520: type II secretion system protein [K12510]
Sthe_0521: type II secretion system protein [K12511]
Sthe_2416: glutamine synthetase, type I [K01915; EC 6.3.1.2]
Sthe_2624: glutamine synthetase catalytic region [K01915; EC 6.3.1.2]
Sthe_2871: Glutamate--ammonia ligase [K01915; EC 6.3.1.2]
Sthe_1115: two component, sigma54 specific, transcriptional regulator, Fis family [K07714]
Sthe_0112: Thiolase [K00626; EC 2.3.1.9]
Sthe_1845: RNA polymerase, sigma 54 subunit, RpoN [K03092]
Sthe_2488: NADH ubiquinone oxidoreductase 20 kDa subunit [K06282; EC 1.12.99.6]
Sthe_2489: nickel-dependent hydrogenase large subunit [K06281; EC 1.12.99.6]
Sthe_0031: response regulator receiver protein [K11443]
Sthe_0564: anti-sigma-28 factor, FlgM [K02398]

This pathway is Two-component system - Sphaerobacter thermophilus.
KEGG pathway sti02020
Class: Environmental Information Processing > Signal transduction

Two-component signal transduction systems enable bacteria to sense, respond, and adapt to changes in their environment or in their intracellular state. Each two-component system consists of a sensor protein-histidine kinase (HK) and a response regulator (RR). In the prototypical two-component pathway, the sensor HK phosphorylates its own conserved His residue in response to a signal(s) in the environment. Subsequently, the phosphoryl group of HK is transferred onto a specific Asp residue on the RR. The activated RR can then effect changes in cellular physiology, often by regulating gene expression. Two-component pathways thus often enable cells to sense and respond to stimuli by inducing changes in transcription.
